Regulation of Homotypic Cell-Cell Adhesion

Organism: Mus musculus
Source: Reactome R-MMU-9759476; GO: regulation of homotypic cell-cell adhesion (GO:0034110)

Inferred computationally, by protein orthology, from the curated human pathway; names of forms and residue numbers follow that pathway's proteins.

Evidence (PubMed): 29195724, 20457565, 9442870, 22555008, 28268172

Part of: Adherens junctions interactions
Contains the pathways:
- Regulation of Expression and Function of Type II Classical Cadherins
- Regulation of Expression and Function of Type I Classical Cadherins

Participating genes (sub-pathways included) (142): Adam19, Adam33, Adrm1, Amot, Angptl4, Arhgap32, Banp, Canx, Cbll1, Cdh1, Cdh11, Csnk2a1, Csnk2a2, Csnk2b, Ctbp1, Ctbp2, Ctnna1, Ctnnb1, Ctnnd1, Ctsb, Ctsl, Ctss, Dad1, Ddost, Dnm2, Dnttip1, Eed, Eps15, Ezh2, Furin, Fyn, Ganab, H2ab1, H2ab2, H2ab3, H2ac1, H2ac10, H2ac11, H2ac12, H2ac13, H2ac15, H2ac20, H2ac22, H2ac23, H2ac4, H2ac6, H2ac7, H2ac8, H2aj, H2ax, H2az2, H2bc1, H2bc12, H2bc18, H2bc21, H2bc22, H2bc26, H2bc27, H2bc3, H2bc4, H2bc7, H2bc9, H3-3a, H3c1, H3c2, H4c1, Hdac1, Hdac2, Hist1h2ap, Hist2h2aa1, Hoxc8, Ilf3, Jup, Kdm1a, Kmt5a, Mdm2, Mogs, Mtbp, Ost4, Ostc, Pcsk6, Pcsk7, Pip5k1c, Pomt1, Pomt2, Prkcsh, Psma1, Psma2, Psma3, Psma4, Psma5, Psma6, Psma7, Psmb1, Psmb2, Psmb3, Psmb4, Psmb5, Psmb6, Psmb7, Psmc1, Psmc2, Psmc3, Psmc4, Psmc5, Psmc6, Psmd1, Psmd11, Psmd12, Psmd13, Psmd14, Psmd2, Psmd3, Psmd6, Psmd7, Psmd8, Rack1, Rbbp4, Rbbp7, Rpn1, Rpn2, Rps27a, Sec11a, Sec11c, Smarca4, Sp1, Spcs1, Spcs2, Spcs3, Src, Stt3a, Suz12, Tle1, Tmem258, Twist1, Uba52, Ubb, Ubc, Vcl, Zeb1, Zeb2, Zmym2